# Other types of O-glycan biosynthesis - Dehalogenimonas formicexedens
KEGG pathway dfo00514
Organism: Dehalogenimonas formicexedens (Prokaryotes > Bacteria > Chloroflexota > Dehalogenimonas)
Projected from a reference pathway through KEGG orthologs, so not all of it need apply to this organism.
Class: Metabolism > Glycan biosynthesis and metabolism

Reactions:
  Dolichyl phosphate D-mannose + [Protein]-L-serine <=> Dolichyl phosphate + G13027 (R07620, EC 2.4.1.109). Catalysed by dolichyl-phosphate-mannose-protein mannosyltransferase: Dform_01291, Dform_01583.
